Cofactor and Prosthetic Group Biosynthesis in Streptococcus pantholopis TA 26
Subsystem of EMBL GEMs Streptococcus pantholopis TA 26, a genome-scale metabolic model of Streptococcus pantholopis TA 26. It holds 78 reactions and 54 genes.
The model file names no subsystems; reactions are grouped by the subsystem or pathway that their identifiers have in BiGG, VMH, KEGG or MetaCyc, so a group may be only a fragment of its pathway.

reaction | equation | compartment | EC | gene rule | PMID
4-aminobenzoate synthase | 4-amino-4-deoxychorismate -> 4-Aminobenzoate + H+ + Pyruvate | cytosol | 4.1.3.38 | WP_067059873.1 | -
Dihydropteroate synthase | 4-Aminobenzoate + 6-hydroxymethyl-dihydropterin pyrophosphate -> Dihydropteroate + Diphosphate | cytosol | 2.5.1.15 | WP_067061651.1 | -
Dihydrofolate synthase | ATP + Dihydropteroate + L-Glutamate -> ADP + 7,8-Dihydrofolate + H+ + Phosphate | cytosol | 6.3.2.17 | WP_067061406.1 or WP_067061643.1 | -
Dihydrofolate reductase | 7,8-Dihydrofolate + H+ + NADPH <-> NADP+ + 5,6,7,8-Tetrahydrofolate | cytosol | 1.5.1.3 | WP_067061557.1 | -
1-deoxy-D-xylulose 5-phosphate synthase | Glyceraldehyde 3-phosphate + H+ + Pyruvate -> CO2 + 1-deoxy-D-xylulose 5-phosphate | cytosol | 2.2.1.7 | - | -
Pyridoxine 5'-phosphate synthase | 1-deoxy-D-xylulose 5-phosphate + NAD+ + O-Phospho-4-hydroxy-L-threonine -> CO2 + H+ + 2 H2O + NADH + Pyridoxine 5'-phosphate + Phosphate | cytosol | - | WP_067060909.1 | -
Pyridoxine 5-phosphate phosphatase | H2O + Pyridoxine 5'-phosphate -> Phosphate + Pyridoxine | cytosol | 3.1.3.74 | WP_067060293.1 or WP_067061242.1 or WP_067065170.1 | -
Thiazole phosphate synthesis | ATP + L-Cysteine + 1-deoxy-D-xylulose 5-phosphate + L-Tyrosine -> 4-Methyl-5-(2-phosphoethyl)-thiazole + L-Alanine + AMP + CO2 + H+ + H2O + Diphosphate + 4-Hydroxy-benzyl alcohol | cytosol | - | - | -
Thiamine-phosphate diphosphorylase | 2-Methyl-4-amino-5-hydroxymethylpyrimidine diphosphate + 4-Methyl-5-(2-phosphoethyl)-thiazole + H+ -> Diphosphate + Thiamin monophosphate | cytosol | 2.5.1.3 | - | -
Thiamine-phosphate kinase | ATP + Thiamin monophosphate -> ADP + Thiamine diphosphate | cytosol | 2.7.4.16 | - | -
Thiamin pyrophosphatase | H2O + Thiamine diphosphate -> H+ + Phosphate + Thiamin monophosphate | cytosol | 3.6.1.15 | - | -
Alanine transaminase | L-Alanine + Pyridoxal 5'-phosphate -> Pyridoxamine 5'-phosphate + Pyruvate | cytosol | - | WP_067061890.1 | -
Hypothetical enyme | H2O + Pyridoxamine 5'-phosphate -> Phosphate + Pyridoxamine | cytosol | 3.1.3.74 | WP_067065170.1 | -
Pyridoxamine 5'-phosphate oxidase | H2O + O2 + Pyridoxamine 5'-phosphate -> Hydrogen peroxide + Ammonium + Pyridoxal 5'-phosphate | cytosol | 1.4.3.5 | - | -
D-alanine transaminase | D-Alanine + Pyridoxal 5'-phosphate -> Pyridoxamine 5'-phosphate + Pyruvate | cytosol | - | WP_067061890.1 | -
Pyridoxal 5-phosphate phosphatase | H2O + Pyridoxal 5'-phosphate -> Phosphate + Pyridoxal | cytosol | 3.1.3.74 | WP_067060293.1 or WP_067060879.1 or WP_067061242.1 or WP_067063698.1 or WP_067065170.1 | -
Pyridoxal kinase | ATP + Pyridoxal -> ADP + H+ + Pyridoxal 5'-phosphate | cytosol | 2.7.1.35 | - | -
Biotin synthase | Dethiobiotin + 2 Sulfur <-> Biotin + Hydrogen sulfide | cytosol | 2.8.1.6 | - | -
Chorismate pyruvate lyase | Chorismate -> 4-Hydroxybenzoate + Pyruvate | cytosol | 4.1.3.40 | - | -
Hydroxybenzoate octaprenyltransferase | 4-Hydroxybenzoate + All-trans-Octaprenyl diphosphate -> 3-Octaprenyl-4-hydroxybenzoate + Diphosphate | cytosol | 2.5.1.39 | - | -
Octaprenyl-hydroxybenzoate decarboxylase | 3-Octaprenyl-4-hydroxybenzoate + H+ -> 2-Octaprenylphenol + CO2 | cytosol | 4.1.1.98 | - | -
2-Octaprenylphenol hydroxylase | 2-Octaprenylphenol + 0.5 O2 -> 2-Octaprenyl-6-hydroxyphenol | cytosol | - | WP_067061703.1 | -
2 3 dihydroxybenzoylserine hydrolase | 2,3-dihydroxybenzoylserine + H2O -> 2,3-Dihydroxybenzoate + H+ + L-Serine | cytosol | - | - | -
2,3-dihydroxybenzoate adenylate synthase | 2,3-Dihydroxybenzoate + ATP -> (2,3-Dihydroxybenzoyl)adenylate + Diphosphate | cytosol | 2.7.7.58 | - | -
Enterochelin synthase | 3 (2,3-Dihydroxybenzoyl)adenylate + 3 L-seryl-AMP -> 6 AMP + Enterochelin + 9 H+ | cytosol | - | - | -
(L-seryl)adenylate synthase | ATP + H+ + L-Serine <-> Diphosphate + L-seryl-AMP | cytosol | - | WP_067064453.1 | -
Flavin reductase | H+ + NADPH + Riboflavin -> NADP+ + Reduced riboflavin | cytosol | 1.5.1.41 | WP_067060686.1 | -
Flavin reductase (NAD) | H+ + NADH + Riboflavin -> NAD+ + Reduced riboflavin | cytosol | 1.5.1.41 | WP_067060686.1 | -
GDP diphosphokinase | ATP + GDP -> AMP + H+ + Guanosine 3',5'-bis(diphosphate) | cytosol | 2.7.6.5 | WP_067061213.1 | -
Guanosine-3',5'-bis(diphosphate) 3'-diphosphatase | H2O + Guanosine 3',5'-bis(diphosphate) -> GDP + Diphosphate | cytosol | 3.1.7.2 | WP_067061213.1 | -
Glutathione oxidoreductase | Oxidized glutathione + H+ + NADPH <-> 2 Reduced glutathione + NADP+ | cytosol | 1.8.1.7 | WP_067060653.1 or WP_067061403.1 or WP_067062176.1 | -
Formaldehyde glutathione ligase (spontaneous) | Formaldehyde + Reduced glutathione <-> Hydroxymethylglutathione | cytosol | 4.4.1.22 | none (spontaneous) | -
Formaldehyde dehydrogenase | Hydroxymethylglutathione + NAD+ <-> S-Formylglutathione + H+ + NADH | cytosol | 1.1.1, 1.1.1.284 | WP_067064890.1 | -
S-Formylglutathione hydralase | S-Formylglutathione + H2O -> Formate + Reduced glutathione + H+ | cytosol | 3.1.2.12 | WP_067064894.1 | -
GTP cyclohydrolase I | GTP + H2O -> 2-Amino-4-hydroxy-6-(erythro-1,2,3-trihydroxypropyl)dihydropteridine triphosphate + Formate + H+ | cytosol | 3.5.4.16 | WP_067061647.1 | -
Dihydroneopterin triphosphate pyrophosphatase | 2-Amino-4-hydroxy-6-(erythro-1,2,3-trihydroxypropyl)dihydropteridine triphosphate + H2O -> Dihydroneopterin monophosphate + H+ + Diphosphate | cytosol | 3.6.1.67 | WP_067062731.1 or WP_067065012.1 | -
Dihydroneopterin monophosphate dephosphorylase | Dihydroneopterin monophosphate + H2O -> Dihydroneopterin + Phosphate | cytosol | 3.6.1.- | WP_067064233.1 or WP_067065012.1 | -
Dihydroneopterin aldolase reversible | Dihydroneopterin <-> 6-hydroxymethyl dihydropterin + Glycolaldehyde | cytosol | 4.1.2.25 | WP_067060336.1 or WP_067061654.1 | -
6-hydroxymethyl-dihydropterin pyrophosphokinase | 6-hydroxymethyl dihydropterin + ATP -> 6-hydroxymethyl-dihydropterin pyrophosphate + AMP + H+ | cytosol | 2.7.6.3 | WP_067061657.1 | -
GTP diphosphokinase | ATP + GTP -> AMP + Guanosine 3'-diphosphate 5'-triphosphate + H+ | cytosol | 2.7.6.5 | WP_067061213.1 or WP_067061847.1 or WP_067064464.1 | -
Guanosine 3'-diphosphate 5'-triphosphate 3'-diphosphatase | Guanosine 3'-diphosphate 5'-triphosphate + H2O -> GTP + Diphosphate | cytosol | 3.1.7.2 | WP_067061213.1 | -
Hydroxymethylpyrimidine kinase (ATP) | 4-Amino-5-hydroxymethyl-2-methylpyrimidine + ATP -> 4-Amino-2-methyl-5-phosphomethylpyrimidine + ADP + H+ | cytosol | 2.7.1.49 | WP_067063974.1 | -
Phosphomethylpyrimidine kinase | 4-Amino-2-methyl-5-phosphomethylpyrimidine + ATP -> 2-Methyl-4-amino-5-hydroxymethylpyrimidine diphosphate + ADP | cytosol | 2.7.4.7 | WP_067063974.1 | -
2-Methyl-4-amino-5-hydroxymethylpyrimidine diphosphatase | 2-Methyl-4-amino-5-hydroxymethylpyrimidine diphosphate + H2O -> 4-Amino-2-methyl-5-phosphomethylpyrimidine + H+ + Phosphate | cytosol | - | WP_067060293.1 or WP_067060879.1 | -
Isopentenyl-diphosphate D-isomerase | Isopentenyl diphosphate <-> Dimethylallyl diphosphate | cytosol | 5.3.3.2 | WP_067061127.1 or WP_067061530.1 | -
Dimethylallyltranstransferase | Dimethylallyl diphosphate + Isopentenyl diphosphate -> Geranyl diphosphate + Diphosphate | cytosol | 2.5.1.1 | WP_067063268.1 | -
Geranyltranstransferase | Geranyl diphosphate + Isopentenyl diphosphate -> Farnesyl diphosphate + Diphosphate | cytosol | 2.5.1.10 | WP_067063268.1 | -
Octaprenyl pyrophosphate synthase | Farnesyl diphosphate + 5 Isopentenyl diphosphate -> All-trans-Octaprenyl diphosphate + 5 Diphosphate | cytosol | 2.5.1.90 | - | -
1,4-dihydroxy-2-naphthoate octaprenyltransferase | 1,4-Dihydroxy-2-naphthoate + All-trans-Octaprenyl diphosphate -> 2-Demethylmenaquinone 8 + CO2 + H+ + Diphosphate | cytosol | - | - | -
S-adenosylmethione:2-demethylmenaquinone methyltransferase | 2-Demethylmenaquinone 8 + S-Adenosyl-L-methionine -> S-Adenosyl-L-homocysteine + H+ + Menaquinone 8 | cytosol | - | - | -
Undecaprenyl diphosphate synthase | Farnesyl diphosphate + 8 Isopentenyl diphosphate -> 8 Diphosphate + Undecaprenyl diphosphate | cytosol | 2.5.1, 2.5.1.31, 2.5.1. | WP_067065243.1 | -
NAD diphosphatase | H2O + NAD+ -> AMP + 2 H+ + NMN | cytosol | 3.6.1.9 | WP_067062902.1 | -
Nicotinamide-nucleotide adenylyltransferase | ATP + H+ + NMN -> NAD+ + Diphosphate | cytosol | 2.7.7.18 | WP_067060183.1 | -
NAD kinase | ATP + NAD+ -> ADP + H+ + NADP+ | cytosol | 2.7.1.23 | WP_067061851.1 | -
NADP phosphatase | H2O + NADP+ -> NAD+ + Phosphate | cytosol | 3.1.3.- | - | -
NAD synthase (nh3) | ATP + Deamino-NAD+ + Ammonium -> AMP + H+ + NAD+ + Diphosphate | cytosol | 6.3.1.5 | WP_067063632.1 or WP_067064629.1 | -
Nicotinamidase | H2O + Nicotinamide -> Nicotinate + Ammonium | cytosol | 3.5.1.19 | WP_067059945.1 or WP_067060154.1 | -
Naphthoate synthase | O-Succinylbenzoyl-CoA -> CoA + 1,4-Dihydroxy-2-naphthoate | cytosol | 4.1.3.36 | - | -
Octanoate non-lipoylated apo domain ligase | ATP + H+ + Octanoate (n-C8:0) -> AMP + Octanoate (protein bound) + Diphosphate | cytosol | - | WP_067062656.1 | -
Lipoate synthase | [4Fe-4S] iron-sulfur cluster + 2 S-Adenosyl-L-methionine + H+ + NAD+ + Octanoate (protein bound) -> [2Fe-2S] iron-sulfur cluster + 2 5'-Deoxyadenosine + 2 Fe2+ + Lipoate (protein bound) + 2 L-Methionine + NADH | cytosol | - | - | -
Biotin synthase | [2Fe-2S] iron-sulfur cluster + S-Adenosyl-L-methionine + Dethiobiotin -> [2Fe-1S] desulfurated iron-sulfur cluster + Biotin + 5'-Deoxyadenosine + H+ + L-Methionine | cytosol | - | - | -
ISC [2Fe-2S] regeneration | [2Fe-1S] desulfurated iron-sulfur cluster + IscS with bound sulfur + IscU scaffold protein -> 4 H+ + IscS sulfur acceptor protein + IscU with bound [2Fe-2S] cluster | cytosol | - | WP_067061838.1 and WP_067063826.1 | -
ISC Cysteine desulfuration | L-Cysteine + IscS sulfur acceptor protein -> L-Alanine + IscS with bound sulfur | cytosol | - | WP_067061838.1 | -
ISC [2Fe-2S] Synthesis II | FADH2 + 2 Fe2+ + 2 IscS with bound sulfur + IscU with bound [2Fe-2S] cluster -> FAD + 6 H+ + 2 IscS sulfur acceptor protein + IscU with two bound [2Fe-2S] clusters | cytosol | - | WP_067061838.1 and WP_067063826.1 | -
ISC [4Fe-4S] Reduction | FADH2 + 2 H+ + IscU with two bound [2Fe-2S] clusters -> FAD + IscU with bound [4Fe-4S] cluster | cytosol | - | WP_067061838.1 and WP_067063826.1 | -
ISC [4Fe-4S] Transfer | 4 H+ + IscU with bound [4Fe-4S] cluster -> [4Fe-4S] iron-sulfur cluster + IscU scaffold protein | cytosol | - | WP_067061838.1 and WP_067063826.1 | -
ISC [2Fe-2S] Transfer | 4 H+ + IscU with bound [2Fe-2S] cluster -> [2Fe-2S] iron-sulfur cluster + IscU scaffold protein | cytosol | - | WP_067061838.1 and WP_067063826.1 | -
5'-deoxyadenosine nuclosidase | 5'-Deoxyadenosine + H2O -> 5'-deoxyribose + Adenine | cytosol | - | WP_067061733.1 | -
Pantothenate kinase | ATP + (R)-Pantothenate -> D-4'-Phosphopantothenate + ADP + H+ | cytosol | 2.7.1.33 | WP_067062080.1 | -
Phosphopantothenate-cysteine ligase | D-4'-Phosphopantothenate + CTP + L-Cysteine -> N-((R)-4-Phosphopantothenoyl)-L-cysteine + CMP + H+ + Diphosphate | cytosol | 6.3.2.5 | WP_067061916.1 or WP_067065131.1 | -
Phosphopantothenoylcysteine decarboxylase | N-((R)-4-Phosphopantothenoyl)-L-cysteine + H+ -> CO2 + Pantetheine 4'-phosphate | cytosol | 4.1.1.36 | WP_067061916.1 or WP_067065131.1 | -
Pantetheine-phosphate adenylyltransferase | ATP + H+ + Pantetheine 4'-phosphate -> Dephospho-CoA + Diphosphate | cytosol | 2.7.7.3 | WP_067063450.1 | -
Dephospho-CoA kinase | ATP + Dephospho-CoA -> ADP + CoA + H+ | cytosol | 2.7.1.24 | WP_067065059.1 | -
Riboflavin kinase | ATP + Riboflavin -> ADP + FMN + H+ | cytosol | 2.7.1.26 | WP_067062122.1 | -
FMN adenylyltransferase | ATP + FMN + H+ -> FAD + Diphosphate | cytosol | 2.7.7.2 | WP_067062122.1 | -
FMN reductase | FMN + H+ + NADH -> Reduced FMN + NAD+ | cytosol | 1.5.1.42 | WP_067063517.1 | -
4-Hydroxy-L-threonine kinase | 4-Hydroxy-L-threonine + ATP -> ADP + H+ + O-Phospho-4-hydroxy-L-threonine | cytosol | 2.7.1 | - | -
4-Hydroxy-L-threonine synthase | H2O + O-Phospho-4-hydroxy-L-threonine -> 4-Hydroxy-L-threonine + Phosphate | cytosol | 4.2.3.1 | WP_067064789.1 | -